One subsystem of EMBL GEMs Halodesulfovibrio aestuarii DSM 10141, a genome-scale metabolic model of Halodesulfovibrio aestuarii DSM 10141: 3 reactions and 7 genes.
The model file names no subsystems; reactions are grouped by the subsystem or pathway that their identifiers have in BiGG, VMH, KEGG or MetaCyc, so a group may be only a fragment of its pathway.

reaction | equation | compartment | EC | gene rule | PMID
FRD5 | Fumarate + Menaquinol 6 -> Succinate + Menaquinone 6 | cytosol | 1.3.99.1 | WP_020000647.1 and WP_020000649.1 and WP_027361868.1 | -
Pyruvate carboxylase | ATP + Bicarbonate + Pyruvate -> ADP + H+ + Oxaloacetate + Phosphate | cytosol | 6.4.1.1 | WP_020001229.1 or WP_020001815.1 | -
Pyruvate dehydrogenase (dihydrolipoamide dehydrogenase) reversible | NAD+ + Dihydrolipoamide -> H+ + NADH + Lipoamide | cytosol | 1.8.1.4 | WP_020002071.1 or WP_027362110.1 | -

Genes: WP_020000647.1, WP_020000649.1, WP_027361868.1, WP_020001229.1, WP_020001815.1, WP_020002071.1, WP_027362110.1

Subsystem: TCA cycle